Gut microbiome atlas model msp_0682: alpha-Linolenic acid metabolism
Organism: uncultured Clostridiales bacterium RUG798 (metagenomic species pangenome msp_0682)
3 reactions.
The model file names no subsystems; reactions are grouped by the subsystem or pathway that their identifiers have in BiGG, VMH, KEGG or MetaCyc, so a group may be only a fragment of its pathway.

1. rxn07679, EC 4.2.1.17, 4.2.1.74
   H2O + trans-2-Enoyl-OPC8-CoA => 3-Hydroxy-OPC8-CoA  (cytosol)

2. rxn07683, EC 4.2.1.17, 4.2.1.74
   H2O + trans-2-Enoyl-OPC6-CoA => 3-Hydroxy-OPC6-CoA  (cytosol)

3. rxn07687, EC 4.2.1.17, 4.2.1.74
   H2O + trans-2-Enoyl-OPC4-CoA => 3-Hydroxy-OPC4-CoA  (cytosol)